O-Antigen repeat unit biosynthesis - Phormidium yuhuli
KEGG pathway pyh00542
Organism: Phormidium yuhuli (Prokaryotes > Bacteria > Cyanobacteriota > Phormidium)
Derived from the reference map by orthology, which does not show that the pathway is active here.
Only part of this genome's gene assignments is listed here.
Class: Metabolism > Glycan biosynthesis and metabolism

## Genes
NEA10_10420: undecaprenyl/decaprenyl-phosphate alpha-N-acetylglucosaminyl 1-phosphate transferase [K02851; EC 2.7.8.33, 2.7.8.35]
